Cationic antimicrobial peptide (CAMP) resistance - Pyramidobacter sp. YE332
KEGG pathway pyy01503
Organism: Pyramidobacter sp. YE332 (Prokaryotes > Bacteria > Synergistota > Pyramidobacter)
The steps and any description are KEGG's general ones. This genome's genes are matched to them by orthology.
Class: Human Diseases > Drug resistance: antimicrobial

Interactions and regulation (reference wiring, genes placed by orthology):
  Key: -> activation, -| inhibition, => induced expression, =| repressed expression, --- binding, -+- dissociation, ..> indirect effect, -/- lost interaction, ... state change.
  RAH42_05235 [acrA]/RAH42_11900 [acrA] --- RAH42_11905 [acrB]
  the complex of RAH42_05235 [acrA]/RAH42_11900 [acrA] + RAH42_11905 [acrB] --- RAH42_04540 [tolC]/RAH42_11060 [tolC]/RAH42_10520 [tolC]
  lpxA -> KDO2-lipid A

Genes:
  RAH42_07865: N-acetylmuramoyl-L-alanine amidase [K01448; EC 3.5.1.28]
  RAH42_05235: efflux RND transporter periplasmic adaptor subunit [K03585]
  RAH42_11900: efflux RND transporter periplasmic adaptor subunit [K03585]
  RAH42_11905: efflux RND transporter permease subunit [K18138]
  RAH42_04540: TolC family protein [K12340]
  RAH42_11060: TolC family protein [K12340]
  RAH42_10520: TolC family protein [K12340]
  lpxA (RAH42_05585): acyl-ACP--UDP-N-acetylglucosamine O-acyltransferase [K00677; EC 2.3.1.129]
